Glycosaminoglycan biosynthesis - chondroitin sulfate / dermatan sulfate - Caenorhabditis briggsae (nematode)
KEGG pathway cbr00532
Organism: Caenorhabditis briggsae (nematode) (Eukaryotes > Animals > other Ecdysozoa > Nematodes)
Projected from a reference pathway through KEGG orthologs, so not all of it need apply to this organism.
Class: Metabolism > Glycan biosynthesis and metabolism

## Glycosaminoglycan biosynthesis, linkage tetrasaccharide (module M00057, complete in this genome)
(1) [Protein]-L-serine => (Xyl)1 (Ser)1. UDP-D-xylose + [Protein]-L-serine <=> UDP + G00154 (R05925, EC 2.4.2.26). Catalysed by protein xylosyltransferase: Cbr-sqv-6 (CBG_17882).
(2) (Xyl)1 (Ser)1 => (Gal)1 (Xyl)1 (Ser)1. UDP-D-galactose + G00154 <=> UDP + G00155 (R05926, EC 2.4.1.133). Catalysed by xylosylprotein 4-beta-galactosyltransferase: Cbr-sqv-3 (CBG_09970).
(3) (Gal)1 (Xyl)1 (Ser)1 => (Gal)2 (Xyl)1 (Ser)1. UDP-D-galactose + G00155 <=> UDP + G00156 (R05927, EC 2.4.1.134). Catalysed by galactosylxylosylprotein 3-beta-galactosyltransferase: Cbr-sqv-2 (CBG_19617).
(4) (Gal)2 (Xyl)1 (Ser)1 => (Gal)2 (GlcA)1 (Xyl)1 (Ser)1. UDP-D-glucuronate + G00156 <=> UDP + G00157 (R05928, EC 2.4.1.135). Catalysed by galactosylgalactosylxylosylprotein 3-beta-glucuronosyltransferase 3: Cbr-sqv-8 (CBG_01067).

## Glycosaminoglycan biosynthesis, chondroitin sulfate backbone (module M00058, partly present)
(1) (Gal)2 (GlcA)1 (Xyl)1 (Ser)1 => (Gal)2 (GalNAc)1 (GlcA)1 (Xyl)1 (Ser)1. Reaction R05929. No gene is listed for this step.
(2) (Gal)2 (GalNAc)1 (GlcA)1 (Xyl)1 (Ser)1 => (Gal)2 (GalNAc)1 (GlcA)2 (Xyl)1 (Ser)1. UDP-D-glucuronate + G00158 <=> UDP + G00159 (R05931, EC 2.4.1.226). Catalysed by chondroitin polymerizing factor: Cbr-mig-22 (CBG_06915); chondroitin sulfate synthase: Cbr-sqv-5 (CBG_03828).
(3) (Gal)2 (GalNAc)1 (GlcA)2 (Xyl)1 (Ser)1 => (Gal)2 (GalNAc)2 (GlcA)2 (Xyl)1 (Ser)1. UDP-N-acetyl-D-galactosamine + G00159 <=> UDP + G00160 (R05932, EC 2.4.1.175). Catalysed by chondroitin polymerizing factor: Cbr-mig-22; chondroitin sulfate synthase: Cbr-sqv-5.

## Modules complete in this genome
- Glycosaminoglycan biosynthesis, linkage tetrasaccharide (M00057)
